Heme biosynthesis in Modestobacter marinus BC501

Genome GCF_000306785.1 (Actinomycetota); 12 of 14 orthologous groups present.

- GlnS, Glutamyl-tRNA synthetase (COG0008; EC 6.1.1.17): MODMU_RS21105 (WP_014742416.1, 497 aa)
  tRNA(Glu) + L-glutamate + ATP = L-glutamyl-tRNA(Glu) + AMP + diphosphate
- HemA, Glutamyl-tRNA reductase (COG0373; EC 1.2.1.70): MODMU_RS12095 (WP_014740535.1, 451 aa), MODMU_RS23685 (WP_014742931.1, 462 aa)
  (S)-4-amino-5-oxopentanoate + tRNA(Glu) + NADP(+) = L-glutamyl-tRNA(Glu) + NADPH + H(+)
- HemL, Glutamate-1-semialdehyde aminotransferase (COG0001; EC 5.4.3.8): MODMU_RS23665 (WP_014742927.1, 455 aa)
  (S)-4-amino-5-oxopentanoate = 5-aminolevulinate
- HemB, Delta-aminolevulinic acid dehydratase (porphobilinogen synthase) (COG0113; EC 4.2.1.24): MODMU_RS23670 (WP_014742928.1, 331 aa)
  2 5-aminolevulinate = porphobilinogen + 2 H2O + H(+)
- HemC, Porphobilinogen deaminase (COG0181; EC 2.5.1.61): MODMU_RS23680 (WP_014742930.1, 313 aa)
  4 porphobilinogen + H2O = hydroxymethylbilane + 4 NH4(+)
- HemD, Uroporphyrinogen-III synthase (COG1587; EC 4.2.1.75): MODMU_RS15390 (WP_014741229.1, 393 aa), MODMU_RS23675 (WP_014742929.1, 517 aa)
  hydroxymethylbilane = uroporphyrinogen III + H2O
- HemE, Uroporphyrinogen-III decarboxylase (COG0407; EC 4.1.1.37): MODMU_RS18465 (WP_014741888.1, 348 aa)
  uroporphyrinogen III + 4 H(+) = coproporphyrinogen III + 4 CO2
- HemN, Coproporphyrinogen III oxidase, SAM-dependent (COG0635; EC 1.3.98.3): MODMU_RS08390 (WP_014739790.1, 414 aa)
  coproporphyrinogen III + 2 S-adenosyl-L-methionine = protoporphyrinogen IX + 2 5'-deoxyadenosine + 2 L-methionine + 2 CO2
- FldA, Protoporphyrinogen IX dehydrogenase (menaquionone) (COG0716; EC 1.3.5.3): MODMU_RS14900 (WP_197537336.1, 177 aa)
  protoporphyrinogen IX + 3 a quinone = protoporphyrin IX + 3 a quinol
- HemY, Protoporphyrinogen IX oxidase (COG1232; EC 1.3.3.4): MODMU_RS16975 (WP_014741549.1, 417 aa), MODMU_RS18460 (WP_014741887.1, 449 aa)
  protoporphyrinogen IX + 3 O2 = protoporphyrin IX + 3 H2O2
- HemH, Protoheme ferro-lyase (ferrochelatase) (COG0276; EC 4.99.1.1): MODMU_RS09925 (WP_014740093.1, 387 aa)
- CysG2, Siroheme synthase (precorrin-2 oxidase/ferrochelatase domain) (COG1648; EC 1.3.1.76): MODMU_RS02990 (WP_014738684.1, 409 aa)
  precorrin-2 + NAD(+) = sirohydrochlorin + NADH + 2 H(+)
Not found in this genome: HemF (COG0408), HemJ (COG1981)
